Arid3a
Organism: Mus musculus (translated from human by orthology)
Evidence: text mining, prediction, high-throughput screens or automatic expansion of pathway diagrams; not curated as such by hand
Identifier: Q62431
Protein name: AT-rich interactive domain-containing protein 3A

Text-mined or predicted regulation:
Csnk1a1 acts on Arid3a [NetworKIN; PMID 17570479]
Transcription factors without a cited paper, each regulates transcription of Arid3a: Adnp, Bcl11a, Bhlhe22, Bhlhe40, Brf2, Cebpd, Creb1, E2f6, E2f7, Elf1, Etv4, Fli1, Hbp1, Irf2, Kdm5b, Klf1, Klf13, Klf9, Maz, Mitf, Myc, Mycn, Mynn, Neurod1, Nr2f1, Nr2f2, Pax5, Rara, Rxra, Smad5, Snai2, Srf, Tcf12, Tcf3, Tcf7, Tfap4, Thap1, Usf1, Yy1, Zeb1, Zfp273, Zfp384, Zfp457, Zfp58, Zfp595, Zfp708, Zfp738, Zfp85, Zhx2, Zkscan1, Znf728, Znf740 [ReMap, DoRothEA confidence D]; Cebpa, Ctcf, E2f1, E2f4, Esr1, Fos, Foxa1, Gata2, Gata3, Hnf4a, Prdm14, Stat1, Tal1, Tfap2c, Vdr [PAZAR, DoRothEA confidence D]; Egr1, Ets1 [PAZAR, ReMap, DoRothEA confidence B]; Mxi1, Sp1 [JASPAR, ReMap, DoRothEA confidence C]; Spi1 [ARACNe-GTEx, PAZAR, DoRothEA confidence D]; Zbtb7a [ENCODE-proximal, ReMap, DoRothEA confidence D]
Phosphorylation at Ser78 by Clk2 [PhosphoNetworks]
Phosphorylation at Ser82 by Csnk1a1 [KEA; PMID 17570479]; Clk2 [PhosphoNetworks]
Phosphorylation at Ser89 by Prkaa2 [PhosphoNetworks]
Phosphorylation at Ser102 by Prkcz [PhosphoNetworks]
Phosphorylation at Ser127 by Nek3 [PhosphoNetworks]
Phosphorylation at Ser358 by Prkcz [PhosphoNetworks]